Protein lipoylation via endogenous pathway in Amnibacterium setariae

Class: Protein modification. Proteins placed by automatic annotation (unreviewed entries).

Sub-pathway: protein N(6)-(lipoyl)lysine from octanoyl-[acyl-carrier-protein]
Step 1 of 2: lipoyl(octanoyl) transferase (EC 2.3.1.181). Genes: lipB (D1781_13140, A0A3A1U3F8)
  octanoyl-[ACP] + L-lysyl-[protein] = N(6)-octanoyl-L-lysyl-[protein] + holo-[ACP] + H(+) [RHEA:17665]
Step 2 of 2: lipoyl synthase (EC 2.8.1.8). Genes: lipA (D1781_13145, A0A3A1TYV9)
  [[Fe-S] cluster scaffold protein carrying a second [4Fe-4S](2+) cluster] + N(6)-octanoyl-L-lysyl-[protein] + 2 oxidized [2Fe-2S]-[ferredoxin] + 2 S-adenosyl-L-methionine + 4 H(+) = [[Fe-S] cluster scaffold protein] + N(6)-[(R)-dihydrolipoyl]-L-lysyl-[protein] + 4 Fe(3+) + 2 hydrogen sulfide + 2 5'-deoxyadenosine + 2 L-methionine + 2 reduced [2Fe-2S]-[ferredoxin] [RHEA:16585]
